Organism: Lachancea nothofagi CBS 11611. Proteins placed by automatic annotation (unreviewed entries).

Sub-pathway: L-cysteine from L-homocysteine and L-serine
Step 1 of 2: cystathionine beta-synthase (EC 4.2.1.22). Genes: LANO_0D07866G (A0A1G4JII4)
  L-homocysteine + L-serine = L,L-cystathionine + H2O [RHEA:10112]

Pathway: L-cysteine biosynthesis (amino-acid biosynthesis) in Lachancea nothofagi CBS 11611.
